AGORA2 Prevotella brevis ATCC 19188: genome-scale metabolic model of Prevotella brevis ATCC 19188 (version 2.01)
AGORA2 reconstructs the metabolism of human-associated microbes: drafts from KBase/ModelSEED refined with the DEMETER pipeline (Heinken et al. 2023, PMID 36658342).

The model has 1141 reactions, 1085 metabolites and 554 genes. Metabolites by compartment: cytoplasm 895, extracellular 95, periplasm 95.
Reactions are grouped by the subsystem they have in other AGORA2 strains.

Subsystems (reactions, genes):
- Transport, periplasmatic: 191, 0
- Glycerophospholipid metabolism: 113, 15
- Exchange/demand reaction: 107, 105
- Fatty acid synthesis: 89, 12
- Nucleotide interconversion: 49, 32
- Lipopolysaccharide biosynthesis: 31, 12
- Vitamin B12 metabolism: 28, 16
- Folate metabolism: 25, 18
- Arginine and proline metabolism: 24, 21
- Glycolysis/gluconeogenesis: 24, 28
- Valine, leucine, and isoleucine metabolism: 23, 10
- Cell wall biosynthesis: 20, 18
- Peptide metabolism: 18, 4
- NAD metabolism: 16, 13
- Glycine, serine, alanine, and threonine metabolism: 15, 19
- Ubiquinone and other terpenoid-quinone biosynthesis: 15, 7
- Pentose and glucuronate interconversions: 14, 20
- Terpenoid backbone biosynthesis: 14, 9
- Pentose phosphate pathway: 14, 14
- Fructose and mannose metabolism: 14, 24
- Methionine and cysteine metabolism: 13, 15
- Starch and sucrose metabolism: 13, 22
- Pyrimidine synthesis: 13, 19
- Histidine metabolism: 13, 10
- Purine synthesis: 12, 12
- Pyrimidine catabolism: 12, 9
- Citric acid cycle: 12, 12
- CoA synthesis: 11, 10
- Vitamin B6 metabolism: 11, 8
- Aminosugar metabolism: 11, 12
- Vitamin B2 metabolism: 11, 11
- Phenylalanine metabolism: 11, 10
- Purine catabolism: 10, 11
- Propanoate metabolism: 10, 13
- Thiamine metabolism: 8, 11
- Alanine and aspartate metabolism: 8, 10
- Tryptophan metabolism: 8, 9
- Heme synthesis: 8, 7
- Pyruvate metabolism: 7, 8
- Plant polysaccharide degradation: 7, 10
- Galactose metabolism: 7, 15
- Lysine metabolism: 6, 5
- Fatty acid oxidation: 6, 5
- Urea cycle: 6, 5
- Respiration: 6, 1
- Glutamate metabolism: 5, 12
- Nucleotide salvage pathway: 4, 3
- Cholesterol metabolism: 4, 3
- Inositol phosphate metabolism: 4, 2
- Aminobenzoate degradation: 3, 4
- Tyrosine metabolism: 3, 6
- Ascorbate and aldarate metabolism: 2, 5
- Beta-alanine metabolism: 2, 2
- Glutathione metabolism: 2, 4
- Biotin metabolism: 2, 2
- Butanoate metabolism: 2, 2
- Nucleotide sugar metabolism: 2, 3
- Glyoxylate and dicarboxylate metabolism: 2, 2
- Squalene and cholesterol synthesis: 2, 3
- Unassigned: 2, 2
- Others: 2, 2
- ROS detoxification: 2, 3
- Phosphonate and phosphinate metabolism: 1, 1
- Transport, extracellular: 1, 0
- tRNA Charging: 1, 1
- Tetrahydrobiopterin metabolism: 1, 1
- Miscellaneous: 1, 0
- O-glycan degradation: 1, 1
- Oxidative phosphorylation: 1, 1
- Lipoate metabolism: 1, 1
- Carbon fixation in photosynthetic organisms: 1, 1
- Steroid metabolism: 1, 2
- Sulfur metabolism: 1, 1
- Reactions with no subsystem: 1, 0

Biomass reaction biomass335: 0.0030965 10-Formyltetrahydrofolate + 0.0030965 2-Demethylmenaquinone 8 + 0.0030965 5-Methyltetrahydrofolate + 0.0030965 acyl carrier protein + 0.025011 Peptidoglycan polymer (n subunits) + 0.0030965 Adenosylcobalamin + 0.42793 L-alanine + 0.0030965 S-Adenosyl-L-methionine + 0.2467 L-arginine + 0.20083 L-asparagine + 0.20083 L-aspartate + 40.1102 ATP + 0.0030965 calcium(2+) + 0.0030965 Chloride + 0.010648 cardiolipin (tetraoctadecanoyl, n-C18:0) + 0.010648 cardiolipin (14-methyl-hexadecanoyl, anteiso-C17) + 0.010648 cardiolipin (15-methyl-hexadecanoyl, iso-C17) + 0.0030965 Coenzyme A + 0.0030965 Co2+ + 0.025011 core oligosaccharide lipid A + 0.084104 CTP + 0.0030965 Cu2+ + 0.076146 L-cysteine + 0.016431 dATP + 0.015611 dCTP + 0.015611 dGTP + DNA replication + 0.02504 dTDP-L-rhamnose + 0.016431 dTTP + 0.0030965 Flavin adenine dinucleotide oxidized + 0.0030965 Fe2+ + 0.0030965 Fe3+ + 0.21909 L-glutamine + 0.21909 L-glutamate + 0.50987 Glycine + 0.0030965 Reduced glutathione + 0.13541 GTP + 35.5403 Water + 0.079264 L-histidine + 0.2418 L-isoleucine + 0.0030965 potassium + 0.02504 KDO(2)-lipid IV(A) with laurate + 0.37539 L-leucine + 0.28544 L-lysine + 0.1278 L-methionine + 0.0030965 magnesium + 0.0030965 Mn2+ + 0.0030965 Menaquinone 8 + 0.0030965 Nicotinamide adenine dinucleotide + 0.0030965 Nicotinamide adenine dinucleotide phosphate + 0.010648 phosphatidylethanolamine (dioctadecanoyl, n-C18:0) + 0.010648 Phosphatidylethanolamine (14-methyl-hexadecanoyl, anteiso-C17) + 0.010648 Phosphatidylethanolamine (15-methyl-hexadecanoyl, iso-C17) + 0.010648 Phosphatidylglycerol (dioctadecanoyl, n-C18:0) + 0.010648 Phosphatidylglycerol (14-methyl-hexadecanoyl, anteiso-C17) + 0.010648 Phosphatidylglycerol (15-methyl-hexadecanoyl, iso-C17) + 0.15452 L-phenylalanine + 0.0030965 Protoheme + 0.18435 L-proline + Protein biosynthesis + 0.0030965 Putrescine + 0.0030965 Pyridoxal 5-phosphate + 0.0030965 Ubiquinone-8 + 0.0030965 Riboflavin + RNA transcription + 0.17946 L-serine + 0.0030965 Siroheme + 0.0030965 sulfate + 0.0030965 Spermidine + 0.0030965 5,6,7,8-Tetrahydrofolate + 0.0030965 Thiamine diphosphate + 0.21107 L-threonine + 0.047202 L-tryptophan + 0.12068 L-tyrosine + 0.025011 Undecaprenyl diphosphate + 0.090832 UTP + 0.35223 L-valine + 0.0030965 Zinc => 0.025011 Peptidoglycan polymer (n-1 subunits) + 40 ADP + 0.0030965 apoprotein + Produced biomass + 0.0030965 Cobinamide + 0.0030965 5,6-Dimethylbenzimidazole + 40 proton + 39.9969 hydrogenphosphate + 0.4846 Diphosphate